One subsystem of Gut microbiome atlas model msp_1284, a genome-scale metabolic model of unclassified Bacteroides (metagenomic species pangenome msp_1284): 16 reactions.
The model file names no subsystems; reactions are grouped by the subsystem or pathway that their identifiers have in BiGG, VMH, KEGG or MetaCyc, so a group may be only a fragment of its pathway.

1. pyruvate:thiamin diphosphate acetaldehydetransferase, EC 1.2.4.1, 2.2.1.6, 4.1.1.1
   Pyruvate + TPP + H+ -> CO2 + 2-Hydroxyethyl-ThPP  (cytosol)

2. GTP:oxaloacetate carboxy-lyase (transphosphorylating), EC 4.1.1.32
   Oxaloacetate + GTP + H+ -> CO2 + GDP + Phosphoenolpyruvate  (cytosol)

3. ITP:oxaloacetate carboxy-lyase (transphosphorylating), EC 4.1.1.32
   Oxaloacetate + H+ + ITP -> CO2 + Phosphoenolpyruvate + IDP  (cytosol)

4. Ethanol:NAD+ oxidoreductase, EC 1.1.1.1, 1.1.1.71
   NAD + Ethanol <-> NADH + H+ + Acetaldehyde  (cytosol)

5. Acetaldehyde:NAD+ oxidoreductase, EC 1.2.1.3, 1.2.1.5
   H2O + NAD + Acetaldehyde -> NADH + Acetate + 2 H+  (cytosol)

6. Acetate:CoA ligase (AMP-forming), EC 6.2.1.1
   ATP + CoA + Acetate + H+ -> PPi + AMP + Acetyl-CoA  (cytosol)

7. D-Glyceraldehyde-3-phosphate ketol-isomerase, EC 5.3.1.1
   Glyceraldehyde3-phosphate <-> Glycerone-phosphate  (cytosol)

8. ATP:3-phospho-D-glycerate 1-phosphotransferase, EC 2.7.2.3
   ADP + 1,3-Bisphospho-D-glycerate -> ATP + H+ + 3-Phosphoglycerate  (cytosol)

9. 2-Phospho-D-glycerate 2,3-phosphomutase, EC 5.4.2.1, 5.4.2.4
   2-Phospho-D-glycerate <-> 3-Phosphoglycerate  (cytosol)

10. alpha-D-Glucose 1-epimerase, EC 5.1.3.3
   D-Glucose <-> beta-D-Glucose  (cytosol)

11. ATP:D-glucose 6-phosphotransferase, EC 2.7.1.1, 2.7.1.2
   ATP + beta-D-Glucose -> ADP + beta-D-Glucose 6-phosphate  (cytosol)

12. alpha-D-Glucose 6-phosphate ketol-isomerase, EC 5.1.3.15, 5.3.1.9
   D-glucose-6-phosphate <-> beta-D-Glucose 6-phosphate  (cytosol)

13. beta-D-Glucose 6-phosphate ketol-isomerase, EC 5.3.1.9
   beta-D-Glucose 6-phosphate <-> D-fructose-6-phosphate  (cytosol)

14. Arbutin 6-phosphate glucohydrolase, EC 3.2.1.86
   H2O + Arbutin-6P -> Quinol + beta-D-Glucose 6-phosphate  (cytosol)

15. Salicin 6-phosphate glucohydrolase, EC 3.2.1.86
   H2O + Salicin-6P -> beta-D-Glucose 6-phosphate + Saligenin  (cytosol)

16. pyruvate:ferredoxin 2-oxidoreductase (CoA-acetylating), EC 1.2.7.1
   CoA + Pyruvate + 2 Oxidizedferredoxin -> CO2 + Acetyl-CoA + 2 H+ + 2 Reducedferredoxin  (cytosol)

Subsystem: Glycolysis / Gluconeogenesis